Pathway: Valine, leucine and isoleucine biosynthesis - Streptomyces tsukubensis
KEGG pathway stsu00290
Organism: Streptomyces tsukubensis (Prokaryotes > Bacteria > Actinomycetota > Streptomyces)
The steps and any description are KEGG's general ones. This genome's genes are matched to them by orthology.
Only part of this genome's gene assignments is listed here.
Class: Metabolism > Amino acid metabolism

## Reactions
  3-Methyl-2-oxobutanoic acid => L-Valine. L-Valine + 2-Oxoglutarate <=> 3-Methyl-2-oxobutanoic acid + L-Glutamate (R01214, EC 2.6.1.42). Catalysed by branched-chain amino acid aminotransferase: B7R87_04460, B7R87_24675.
  (S)-3-Methyl-2-oxopentanoic acid => L-Isoleucine. L-Isoleucine + 2-Oxoglutarate <=> (S)-3-Methyl-2-oxopentanoic acid + L-Glutamate (R02199, EC 2.6.1.42). Catalysed by branched-chain amino acid aminotransferase: B7R87_04460, B7R87_24675.
  3-Methyl-2-oxobutanoic acid <=> L-Valine. L-Valine + Pyruvate <=> 3-Methyl-2-oxobutanoic acid + L-Alanine (R01215, EC 2.6.1.66). Catalysed by alanine-synthesizing transaminase: B7R87_21580.
  L-Leucine <=> 4-Methyl-2-oxopentanoate. L-Leucine + 2-Oxoglutarate <=> 4-Methyl-2-oxopentanoate + L-Glutamate (R01090, EC 2.6.1.42). Catalysed by branched-chain amino acid aminotransferase: B7R87_04460, B7R87_24675.

## Modules complete in this genome
  Valine/isoleucine biosynthesis, pyruvate => valine / 2-oxobutanoate => isoleucine (M00019)
  Isoleucine biosynthesis, threonine => 2-oxobutanoate => isoleucine (M00570)
